Spermidine biosynthesis in Saccharomonospora cyanea NA-134

Class: Amine and polyamine biosynthesis. Proteins placed by automatic annotation (unreviewed entries).

Sub-pathway: spermidine from putrescine
Step 1 of 1: spermidine synthase (EC 2.5.1.16). Genes: speE (SaccyDRAFT_3303, H5XNT1)
  S-adenosyl 3-(methylsulfanyl)propylamine + putrescine = S-methyl-5'-thioadenosine + spermidine + H(+) [RHEA:12721]
